Multi-process regulation > ppGpp (hyperphosphorylated guanylate) signalling > ppGpp synthetase (CRSH)
Triticum dicoccoides, MapMan bin assignment (PLAZA 5.0)

Identifier: 27.13.1
Parent bin: Multi-process regulation > ppGpp (hyperphosphorylated guanylate) signalling

Genes assigned to this bin (2):
- TRIDC1AG015560
- TRIDC1BG019240
